Pathway: Tryptophan metabolism - Streptococcus oriscaviae
KEGG pathway sos00380
Organism: Streptococcus oriscaviae (Prokaryotes > Bacteria > Bacilli > Streptococcus)
The steps and any description are KEGG's general ones. This genome's genes are matched to them by orthology.
Class: Metabolism > Amino acid metabolism

Reactions
(Indol-3-yl)acetamide => Indole-3-acetate. (Indol-3-yl)acetamide + H2O <=> Indole-3-acetate + Ammonia (R03096, EC 3.5.1.4). Catalysed by amidase: INT76_05255.
2-Oxoadipate => Glutaryl-CoA. 2-Oxoadipate + CoA + NAD+ <=> Glutaryl-CoA + CO2 + NADH + H+ (R01933, EC 1.2.1.-). Catalysed by dihydrolipoyl dehydrogenase: lpdA (INT76_04750).
Glutaryl-CoA => Crotonoyl-CoA. Glutaryl-CoA + Electron-transferring flavoprotein <=> Crotonoyl-CoA + Reduced electron-transferring flavoprotein + CO2 (R02488, EC 1.3.8.6). Catalysed by glutaryl-CoA dehydrogenase: INT76_03230.
Acetoacetyl-CoA => Acetyl-CoA. 2 Acetyl-CoA <=> CoA + Acetoacetyl-CoA (R00238, EC 2.3.1.9). Catalysed by acetyl-CoA C-acetyltransferase: INT76_03220, INT76_03610.
